L-isoleucine biosynthesis in Ureibacillus massiliensis 4400831 = CIP 108448 = CCUG 49529

Class: Amino-acid biosynthesis. Proteins placed by automatic annotation (unreviewed entries).

Sub-pathway: 2-oxobutanoate from L-threonine
Step 1 of 1: threonine ammonia-lyase (EC 4.3.1.19). Genes: ilvA (CD30_00990, A0A0A3JZL1)
  L-threonine = 2-oxobutanoate + NH4(+) [RHEA:22108]

Sub-pathway: L-isoleucine from 2-oxobutanoate
Step 1 of 4: acetolactate synthase (EC 2.2.1.6). Genes: CD30_12175 (A0A0A3J073), CD30_12170 (A0A0A3J3Q9)
  2 pyruvate + H(+) = (2S)-2-acetolactate + CO2 [RHEA:25249]
Step 2 of 4: ketol-acid reductoisomerase (NADP(+)) (EC 1.1.1.86); ketol-acid reductoisomerase [NAD(P)(+)] (EC 1.1.1.383). Genes: ilvC (CD30_12165, A0A0A3IZZ7)
  (2R)-2,3-dihydroxy-3-methylbutanoate + NADP(+) = (2S)-2-acetolactate + NADPH + H(+) [RHEA:22068]
  (2R,3R)-2,3-dihydroxy-3-methylpentanoate + NADP(+) = (S)-2-ethyl-2-hydroxy-3-oxobutanoate + NADPH + H(+) [RHEA:13493]
Step 3 of 4: dihydroxy-acid dehydratase (EC 4.2.1.9). Genes: ilvD (CD30_12180, A0A0A3JTL0)
  (2R)-2,3-dihydroxy-3-methylbutanoate = 3-methyl-2-oxobutanoate + H2O [RHEA:24809]
  (2R,3R)-2,3-dihydroxy-3-methylpentanoate = (S)-3-methyl-2-oxopentanoate + H2O [RHEA:27694]
Step 4 of 4: branched-chain-amino-acid transaminase (EC 2.6.1.42). Genes: CD30_15120 (A0A0A3IYS7)
  L-valine + 2-oxoglutarate = 3-methyl-2-oxobutanoate + L-glutamate [RHEA:24813]
  L-isoleucine + 2-oxoglutarate = (S)-3-methyl-2-oxopentanoate + L-glutamate [RHEA:24801]
  L-leucine + 2-oxoglutarate = 4-methyl-2-oxopentanoate + L-glutamate [RHEA:18321]
